Polypeptide chain elongation in Mycobacterium bohemicum

Class: Protein biosynthesis. Proteins placed by automatic annotation (unreviewed entries).

Other members. Genes: efp (AWB93_06415, A0A1X1R9N3)
